XMP biosynthesis via de novo pathway in Trichoderma reesei QM6a

Class: Purine metabolism. Proteins placed by automatic annotation (unreviewed entries).

Sub-pathway: XMP from IMP
Step 1 of 1: IMP dehydrogenase (EC 1.1.1.205). Genes: TRIREDRAFT_79545 (G0RNQ0)
  IMP + NAD(+) + H2O = XMP + NADH + H(+) [RHEA:11708]
